5-phospho-alpha-D-ribose 1-diphosphate biosynthesis in Hespellia stercorisuis DSM 15480

Class: Metabolic intermediate biosynthesis. Proteins placed by automatic annotation (unreviewed entries).

Member: phosphopentomutase (EC 5.4.2.7). Genes: deoB (SAMN02745243_02290, A0A1M6Q1B1)
  alpha-D-ribose 1-phosphate = D-ribose 5-phosphate [RHEA:18793]
  2-deoxy-alpha-D-ribose 1-phosphate = 2-deoxy-D-ribose 5-phosphate [RHEA:27658]
Member: phosphopentomutase (EC 5.4.2.7). Genes: deoB (SAMN02745243_01311, A0A1M6LYN6)
  2-deoxy-alpha-D-ribose 1-phosphate = 2-deoxy-D-ribose 5-phosphate [RHEA:27658]
  alpha-D-ribose 1-phosphate = D-ribose 5-phosphate [RHEA:18793]
